Glycerophospholipid metabolism in Siphonobacter aquaeclarae

Class: Membrane lipid metabolism. Proteins placed by automatic annotation (unreviewed entries).

Member: glycerol-3-phosphate dehydrogenase [NAD(P)(+)] (EC 1.1.1.94); glycerol-3-phosphate dehydrogenase (NAD(+)) (EC 1.1.1.8). Genes: gpsA (SAMN04488090_1789, A0A1G9MY28)
  sn-glycerol 3-phosphate + NAD(+) = dihydroxyacetone phosphate + NADH + H(+) [RHEA:11092]
  sn-glycerol 3-phosphate + NADP(+) = dihydroxyacetone phosphate + NADPH + H(+) [RHEA:11096]
